ZXDA: predicted functional interactions
Reactome functional interaction network. Organism: Homo sapiens.

ZXDA has a predicted functional interaction (classifier score) with TBX10 (0.89), ZBTB24 (0.90), ZBTB7B (0.89), ZNF14 (0.89), ZNF25 (0.89), ZNF28 (0.89), ZNF33A (0.89), ZNF33B (0.89), ZNF37A (0.89), ZNF382 (0.90), ZNF397 (0.89), ZNF614 (0.88), ZNF787 (0.89), ZXDB (0.95), ZXDC (0.98).